A KEGG organism pathway
Organism: Enterobacter cancerogenus (Prokaryotes > Bacteria > Enterobacteria > Enterobacter)
Genes are placed on KEGG's reference pathway by orthology. The organism may not use every step.

[Reaction sequence 1 (genes listed for only part of it)]
1) L-Glutamate => 4-Aminobutanoate. Reaction R00261. No gene is listed for this step.
2) 4-Aminobutanoate <=> Succinate semialdehyde. 4-Aminobutanoate + 2-Oxoglutarate <=> Succinate semialdehyde + L-Glutamate (R01648, EC 2.6.1.19). Catalysed by 4-aminobutyrate aminotransferase: CWI88_14380, CWI88_21260.
3) Succinate semialdehyde => Succinate. Succinate semialdehyde + NAD+ + H2O <=> Succinate + NADH + H+ (R00713, EC 1.2.1.16, 1.2.1.24). Catalysed by succinate-semialdehyde dehydrogenase / glutarate-semialdehyde dehydrogenase: gabD (CWI88_02200), CWI88_19335; succinate-semialdehyde dehydrogenase: CWI88_11650. Alternatively: Succinate semialdehyde + NADP+ + H2O <=> Succinate + NADPH + H+ (R00714, EC 1.2.1.16, 1.2.1.79). Catalysed by succinate-semialdehyde dehydrogenase / glutarate-semialdehyde dehydrogenase: gabD, CWI88_19335; succinate-semialdehyde dehydrogenase: CWI88_11650.

[Further reactions]
L-Glutamate <=> Ammonia + 2-Oxoglutarate. L-Glutamate + NADP+ + H2O <=> 2-Oxoglutarate + Ammonia + NADPH + H+ (R00248, EC 1.4.1.13, 1.4.1.4). Catalysed by glutamate dehydrogenase (NADP+): CWI88_13465; glutamate synthase (NADPH) large chain: CWI88_02330; glutamate synthase (NADPH) small chain: CWI88_02325.
L-Glutamine + 2-Oxoglutarate => L-Glutamate. 2 L-Glutamate + NADP+ <=> L-Glutamine + 2-Oxoglutarate + NADPH + H+ (R00114, EC 1.4.1.13). Catalysed by glutamate synthase (NADPH) large chain: CWI88_02330; glutamate synthase (NADPH) small chain: CWI88_02325.
L-Glutamate => L-Glutamine. ATP + L-Glutamate + Ammonia <=> ADP + Orthophosphate + L-Glutamine (R00253, EC 6.3.1.2). Catalysed by glutamine synthetase: glnA (CWI88_22530).
L-Glutamine => Ammonia + L-Glutamate. L-Glutamine + H2O <=> L-Glutamate + Ammonia (R00256, EC 3.5.1.2, 6.3.5.5). Catalysed by glutaminase: CWI88_11640; carbamoyl-phosphate synthase large subunit: carB (CWI88_18750); carbamoyl-phosphate synthase small subunit: CWI88_18755.
L-Glutamine => Carbamoyl phosphate. 2 ATP + L-Glutamine + HCO3- + H2O <=> 2 ADP + Orthophosphate + L-Glutamate + Carbamoyl phosphate (R00575, EC 6.3.5.5). Catalysed by carbamoyl-phosphate synthase large subunit: carB; carbamoyl-phosphate synthase small subunit: CWI88_18755.
2-Oxoglutaramate => 2-Oxoglutarate. 2-Oxoglutaramate + H2O <=> 2-Oxoglutarate + Ammonia (R00269, EC 3.5.1.3). Catalysed by omega-amidase: CWI88_17805.
L-Glutamine => D-Glucosamine 6-phosphate. L-Glutamine + D-Fructose 6-phosphate <=> L-Glutamate + D-Glucosamine 6-phosphate (R00768, EC 2.6.1.16). Catalysed by glutamine---fructose-6-phosphate transaminase (isomerizing): glmS (CWI88_22780).
L-Glutamine => 5-Phosphoribosylamine. 5-Phosphoribosylamine + Diphosphate + L-Glutamate <=> L-Glutamine + 5-Phospho-alpha-D-ribose 1-diphosphate + H2O (R01072, EC 2.4.2.14). Catalysed by amidophosphoribosyltransferase: CWI88_06625.
(S)-1-Pyrroline-5-carboxylate <=> L-Glutamate. (S)-1-Pyrroline-5-carboxylate + NAD+ + 2 H2O <=> L-Glutamate + NADH + H+ (R00707, EC 1.2.1.88). Catalysed by RHH-type transcriptional regulator, proline utilization regulon repressor / proline dehydrogenase / delta 1-pyrroline-5-carboxylate dehydrogenase: putA (CWI88_14255).
(S)-1-Pyrroline-5-carboxylate <=> L-Glutamate. (S)-1-Pyrroline-5-carboxylate + NADP+ + 2 H2O <=> L-Glutamate + NADPH + H+ (R00708, EC 1.2.1.88). Catalysed by RHH-type transcriptional regulator, proline utilization regulon repressor / proline dehydrogenase / delta 1-pyrroline-5-carboxylate dehydrogenase: putA.
L-Alanine <=> Pyruvate. L-Alanine + 2-Oxoglutarate <=> Pyruvate + L-Glutamate (R00258, EC 2.6.1.2). Catalysed by alanine-synthesizing transaminase: CWI88_06760.
2-Oxosuccinamate => Oxaloacetate. 2-Oxosuccinamate + H2O <=> Oxaloacetate + Ammonia (R00348, EC 3.5.1.3). Catalysed by omega-amidase: CWI88_17805.
L-Aspartate <=> Oxaloacetate. L-Aspartate + 2-Oxoglutarate <=> Oxaloacetate + L-Glutamate (R00355, EC 2.6.1.1). Catalysed by aspartate aminotransferase: CWI88_14575.
L-Aspartate => Oxaloacetate. L-Aspartate + H2O + Oxygen <=> Oxaloacetate + Ammonia + Hydrogen peroxide (R00357, EC 1.4.3.16). Catalysed by L-aspartate oxidase: CWI88_05665.
L-Aspartate => L-Asparagine. ATP + L-Aspartate + Ammonia <=> AMP + Diphosphate + L-Asparagine (R00483, EC 6.3.1.1). Catalysed by aspartate--ammonia ligase: CWI88_22690.
L-Asparagine => L-Aspartate. L-Asparagine + H2O <=> L-Aspartate + Ammonia (R00485, EC 3.5.1.1). Catalysed by L-asparaginase: CWI88_13495; L-asparaginase / beta-aspartyl-peptidase: CWI88_15205.
L-Aspartate => Fumarate. L-Aspartate <=> Fumarate + Ammonia (R00490, EC 4.3.1.1). Catalysed by aspartate ammonia-lyase: aspA (CWI88_20355).
L-Aspartate <=> L-Asparagine. ATP + L-Aspartate + L-Glutamine + H2O <=> AMP + Diphosphate + L-Asparagine + L-Glutamate (R00578, EC 6.3.5.4). Catalysed by asparagine synthase (glutamine-hydrolysing): asnB (CWI88_16030).
L-Aspartate => N6-(1,2-Dicarboxyethyl)-AMP. GTP + IMP + L-Aspartate <=> GDP + Orthophosphate + N6-(1,2-Dicarboxyethyl)-AMP (R01135, EC 6.3.4.4). Catalysed by adenylosuccinate synthase: CWI88_20145.
N6-(1,2-Dicarboxyethyl)-AMP => Fumarate. N6-(1,2-Dicarboxyethyl)-AMP <=> Fumarate + AMP (R01083, EC 4.3.2.2). Catalysed by adenylosuccinate lyase: CWI88_13690.
L-Aspartate => N-Carbamoyl-L-aspartate. Carbamoyl phosphate + L-Aspartate <=> Orthophosphate + N-Carbamoyl-L-aspartate (R01397, EC 2.1.3.2). Catalysed by aspartate carbamoyltransferase catalytic subunit: CWI88_19665; aspartate carbamoyltransferase regulatory subunit: CWI88_19670.
L-Aspartate => N-(L-Arginino)succinate. ATP + L-Citrulline + L-Aspartate <=> AMP + Diphosphate + N-(L-Arginino)succinate (R01954, EC 6.3.4.5). Catalysed by argininosuccinate synthase: CWI88_02595.
N-(L-Arginino)succinate => Fumarate. N-(L-Arginino)succinate <=> Fumarate + L-Arginine (R01086, EC 4.3.2.1). Catalysed by argininosuccinate lyase: CWI88_22130.

The pathway described above: Alanine, aspartate and glutamate metabolism - Enterobacter cancerogenus
KEGG pathway ecan00250
Class: Metabolism > Amino acid metabolism
